MapMan bin: Nucleotide metabolism > pyrimidines > phosphotransfers > uridylate kinase
Species: Oryza sativa Kitaake
Database: MapMan bin assignment (PLAZA 5.0)
Identifier: 6.2.3.1
Parent bin: Nucleotide metabolism > pyrimidines > phosphotransfers

Genes assigned to this bin (5):
OsKitaake02g354800, OsKitaake04g002500, OsKitaake06g005600, OsKitaake06g072100, OsKitaake07g235400
